# Pseudomonas cerasi isolate PL963

Carbohydrate-active enzymes of this genome, by CAZy family (locus or protein name [GenBank protein]).
Taxonomy ID: 1583341
Lineage: cellular organisms; Bacteria; Pseudomonadati; Pseudomonadota; Gammaproteobacteria; Pseudomonadales; Pseudomonadaceae; Pseudomonas
Glycoside Hydrolases (GH) in 46 proteins; GlycosylTransferases (GT) in 46 proteins; Polysaccharide Lyases (PL) in 7 proteins; Carbohydrate Esterases (CE) in 2 proteins; Auxiliary Activitys (AA) in 1 proteins; Carbohydrate-Binding Modules (CBM) in 8 proteins

GH3
  PL963_02205 (fragment) [SOS19281.1]
  PL963_03629 [SOS21719.1]
  PL963_02358 [SOS19940.1]
  PL963_02060 (NagZ) [SOS18977.1]
  PL963_04074 (BglX) [SOS22214.1]
  PL963_02206 (fragment) [SOS19283.1]
GH5
  PL963_03782 [SOS21869.1]
  PL963_00724 [SOS15524.1]
GH10
  PL963_04590 [SOS23235.1]
GH13
  PL963_02698 (GlgE) [SOS20630.1]
  PL963_02400 [SOS20022.1]
  PL963_02548 [SOS20310.1]
  PL963_02699 [SOS20632.1]
GH15
  PL963_03022 [SOS21118.1]
  PL963_02409 [SOS20038.1]
GH17+GT2
  PL963_01331 [SOS17052.1]
GH18+CBM12
  PL963_00886 [SOS15935.1]
GH19
  PL963_00706 [SOS15479.1]
  PL963_03449 [SOS21539.1]
GH23
  PL963_01268 (MltF) [SOS16908.1]
  PL963_02047 [SOS18780.1]
  PL963_03253 [SOS21348.1]
  PL963_01188 [SOS16720.1]
GH23+CBM50+CBM50+CBM50
  PL963_03651 [SOS21741.1]
GH25
  PL963_P400063 [SOS30435.1]
GH28
  PL963_P200020 (PglA) [SOS30143.1]
GH32
  PL963_00587 (SacA) [SOS15192.1]
GH33
  PL963_01818 [SOS18312.1]
  PL963_01828 [SOS18333.1]
GH39
  PL963_02036 [SOS18758.1]
GH68
  PL963_03210 (LsC) [SOS21305.1]
GH73
  PL963_01866 (FlgJ) [SOS18414.1]
GH77
  PL963_02401 [SOS20024.1]
GH102
  PL963_00435 [SOS14787.1]
GH103
  PL963_04457 (MltB) [SOS22967.1]
  PL963_04451 [SOS22954.1]
GH128
  PL963_02361 [SOS19946.1]
GH186
  PL963_05272 (OpgD) [SOS24357.1]
  PL963_04960 (OpgG) [SOS23950.1]
GHnc
  PL963_P100033 [SOS30016.1]
  PL963_P200079 [SOS30202.1]
  PL963_01540 [SOS17480.1]
  PL963_04456 (RlpA) [SOS22965.1]
GT2
  PL963_05295 [SOS24380.1]
  PL963_00397 [SOS14692.1]
  PL963_02119 [SOS19118.1]
  PL963_01136 [SOS16598.1]
  PL963_02612 (ArnC) [SOS20455.1]
  PL963_04906 [SOS23842.1]
  PL963_01056 (Alg8) [SOS16362.1]
  PL963_01870 [SOS18423.1]
  PL963_00389 [SOS14677.1]
  PL963_03176 (RfbN) [SOS21271.1]
  PL963_04959 (OpgH) [SOS23948.1]
  PL963_00390 [SOS14679.1]
  PL963_02123 [SOS19126.1]
GT2+GT2
  PL963_01869 [SOS18420.1]
GT4
  PL963_00383 [SOS14663.1]
  PL963_02116 [SOS19113.1]
  PL963_02118 [SOS19117.1]
  PL963_01003 [SOS16232.1]
  PL963_00405 [SOS14711.1]
  PL963_02035 [SOS18756.1]
  PL963_02037 [SOS18760.1]
  PL963_02117 [SOS19115.1]
  PL963_02034 [SOS18754.1]
  PL963_04817 (RfaG) [SOS23664.1]
  PL963_04810 [SOS23650.1]
GT4+GT4
  PL963_00399 [SOS14696.1]
GT5
  PL963_02403 (GlgA) [SOS20027.1]
GT9
  PL963_04819 (RfaF) [SOS23668.1]
  PL963_04818 (RfaC) [SOS23666.1]
GT19
  PL963_01355 (LpxB) [SOS17105.1]
GT28
  PL963_04184 (MurG) [SOS22431.1]
GT30
  PL963_04797 (WaaA) [SOS23624.1]
GT35
  PL963_04963 (GlgP) [SOS23956.1]
GT51
  PL963_00485 (MrcB) [SOS14891.1]
  PL963_04481 (PbpC) [SOS23014.1]
  PL963_04935 (MrcA) [SOS23899.1]
  PL963_00856 (MtgA) [SOS15858.1]
GT73
  PL963_02708 [SOS20650.1]
GT83
  PL963_02609 (ArnT) [SOS20448.1]
GT104
  PL963_01692 [SOS17937.1]
GT119
  PL963_04458 (MrdB) [SOS22969.1]
  PL963_04185 (FtsW) [SOS22432.1]
GTnc
  PL963_02650 [SOS20530.1]
  PL963_02394 [SOS20010.1]
  PL963_01841 [SOS18359.1]
PL1
  PL963_03906 [SOS21993.1]
  PL963_04066 [SOS22199.1]
PL3
  PL963_01182 [SOS16702.1]
PL5
  PL963_01050 (AlgL) [SOS16346.1]
PL7
  PL963_04831 [SOS23693.1]
  PL963_01964 [SOS18610.1]
PL9
  PL963_00469 [SOS14866.1]
CE4
  PL963_03599 (Cda1) [SOS21689.1]
CE11
  PL963_04178 (LpxC) [SOS22418.1]
AA10
  PL963_02522 [SOS20260.1]
CBM48+GH13
  PL963_02398 (GlgX) [SOS20018.1]
  PL963_02700 (GlgB) [SOS20634.1]
  PL963_02402 [SOS20026.1]
CBM50
  PL963_00034 [SOS13836.1]
  PL963_01372 [SOS17140.1]
  PL963_04770 [SOS23570.1]